ethanol degradation II

Organism: Zea mays CML247
Source: MaizeGDB_E2P2_CML247 E2P2 pathway table (computationally predicted pathway/genome database)

Reactions in order:
1. ethanol + NAD+ <=> acetaldehyde + NADH + H+ (EC 1.1.1.1; ALCOHOL-DEHYDROG-RXN)
   enzyme: alcohol dehydrogenase, encoded by Zm00023ab007950, Zm00023ab007960, Zm00023ab027550, Zm00023ab027570, Zm00023ab058510, Zm00023ab172940, Zm00023ab190970, Zm00023ab266290
2. acetaldehyde + H2O + NAD+ => acetate + NADH + 2 H+ (EC 1.2.1.3; RXN66-3)
   enzyme: aldehyde dehydrogenase (NAD(+)), encoded by Zm00023ab195320, Zm00023ab340800, Zm00023ab391320
3. coenzyme A + acetate + ATP <=> acetyl-CoA + diphosphate + AMP (EC 6.2.1.1; ACETATE--COA-LIGASE-RXN)
   enzyme: acetate--CoA ligase, encoded by Zm00023ab015350, Zm00023ab063390, Zm00023ab086120, Zm00023ab204720, Zm00023ab249950, Zm00023ab321280, Zm00023ab407060

Genes (18): Zm00023ab007950, Zm00023ab007960, Zm00023ab027550, Zm00023ab027570, Zm00023ab058510, Zm00023ab172940, Zm00023ab190970, Zm00023ab266290, Zm00023ab195320, Zm00023ab340800, Zm00023ab391320, Zm00023ab015350, Zm00023ab063390, Zm00023ab086120, Zm00023ab204720, Zm00023ab249950, Zm00023ab321280, Zm00023ab407060

Identifier: PWY66-21
Pathway class: Ethanol Degradation
Evidence in the reference record: computational

Summary (from the reference record of this pathway):
Trees, unlike herbaceous and lower plants, seem to have constitutively high levels of alcohol dehydrogenase activity in their leaves. Ethanol, the substrate for this enzyme, has been detected in the xylem sap of poplar [PMID 16666209], and ethanol levels in the transpiration stream may rise after fermentation occurs in flooded roots. Trees may use alcohol dehydrogenase-dependent oxidative ethanol degradation to recover the carbon and energy that are invested in ethanol production [PMID 12231807]. There is good evidence for the existence of this pathway in poplar. First of all, when radiolabeled ethanol is applied to exised leaves, labeled acetate is produced [PMID 12231807]. This could be achieved using alcohol dehydrogenase (depicted in this pathway) or catalase as shown in ethanol degradation IV. Alcohol dehydrogenase activity can be detected in poplar leaves, stems, and roots [PMID 16665586, 16666209], indicating that this version of the pathway is likely to exist. In humans, this ethanol degradation pathway begins with conversion of ethanol to acetaldehyde by cytosolic alcohol dehydrogenase. The resulting acetaldehyde passes into the mitochondrial compartment where it is converted to acetate (by mitochondrial aldehyde dehydrogenase).. Plants have both cytosolic and mitochondrial aldehyde dehydrogenases [PMID 16656475] and it is not clear what subcellular movements of intermediate compounds occur in poplar. Experimental support for the last step in this pathway has also been obtained. Labeled TCA cycle intermediates can be identified during ethanol feeding experiments, which is consistent with the labeled acetate being converted to acetyl-CoA and then fed into primary metabolism [PMID 12231807]. Four distinct human ethanol degradation pathways have been described - three oxidative pathways and one nonoxidative pathway (see MetaCyc). The exact set of ethanol degradation mechanisms present in poplar trees have not yet been determined.
